EMBL GEMs Mycobacterium moriokaense CIP105393: Valine, leucine, and isoleucine metabolism
Organism: Mycobacterium moriokaense CIP105393
18 reactions and 20 genes.
The model file names no subsystems; reactions are grouped by the subsystem or pathway that their identifiers have in BiGG, VMH, KEGG or MetaCyc, so a group may be only a fragment of its pathway.

reaction | equation | compartment | EC | gene rule | PMID
3-hydroxyisobutyryl-CoA hydrolase | H2O + (S)-3-Hydroxyisobutyryl-CoA → CoA + H+ + 3-Hydroxy-2-methylpropanoate | cytosol | 3.1.2.4 | WP_083157079.1 | -
3-hydroxyisobutyrate dehydrogenase | NAD+ + 3-Hydroxy-2-methylpropanoate → H+ + NADH + (S)-Methylmalonate semialdehyde | cytosol | 1.1.1.35 | WP_083157577.1 | -
Acetolactate synthase | H+ + 2 Pyruvate → (S)-2-Acetolactate + CO2 | cytosol | 2.2.1.6 | (WP_083149093.1 and WP_083150958.1) or (WP_083150728.1 and WP_083157382.1) or (WP_083157381.1 and WP_083157382.1) | -
Acyl CoA dehydrogenase  isobutyryl CoA | O2 + 2 Isobutyryl-CoA → 2 H2O + 2 2-Methylprop-2-enoyl-CoA | cytosol | 1.3.99.2 | WP_083150282.1 or WP_083153346.1 | -
Dihydroxy-acid dehydratase (2,3-dihydroxy-3-methylbutanoate) | (R)-2,3-Dihydroxy-3-methylbutanoate → 3-Methyl-2-oxobutanoate + H2O | cytosol | 4.2.1.9 | WP_083152378.1 or WP_083153053.1 | -
2-isopropylmalate synthase | 3-Methyl-2-oxobutanoate + Acetyl-CoA + H2O → 3-Carboxy-3-hydroxy-4-methylpentanoate + CoA + H+ | cytosol | 2.3.3.13 | WP_083154820.1 | -
2-isopropylmalate hydratase | 2-Isopropylmaleate + H2O ⇌ 3-Carboxy-3-hydroxy-4-methylpentanoate | cytosol | 4.2.1.33 | WP_083157403.1 and WP_083157404.1 | -
Valine transaminase | 2-Oxoglutarate + L-Valine ⇌ 3-Methyl-2-oxobutanoate + L-Glutamate | cytosol | 2.6.1.6 | WP_083149305.1 or WP_083157324.1 | -
Isoleucine transaminase | 2-Oxoglutarate + L-Isoleucine ⇌ (S)-3-Methyl-2-oxopentanoate + L-Glutamate | cytosol | 2.6.1.42 | WP_083149305.1 or WP_083157324.1 | -
Leucine transaminase | 2-Oxoglutarate + L-Leucine ⇌ 4-Methyl-2-oxopentanoate + L-Glutamate | cytosol | 2.6.1.67 | WP_083149305.1 or WP_083157324.1 | -
Leucine transaminase (irreversible) | 4-Methyl-2-oxopentanoate + L-Glutamate → 2-Oxoglutarate + L-Leucine | cytosol | 2.6.1.67 | WP_083149305.1 | -
3-isopropylmalate dehydrogenase | 3-Carboxy-2-hydroxy-4-methylpentanoate + NAD+ → 3-Carboxy-4-methyl-2-oxopentanoate + H+ + NADH | cytosol | 1.1.1.85 | WP_083157388.1 | -
2-Oxo-4-methyl-3-carboxypentanoate decarboxylation | 3-Carboxy-4-methyl-2-oxopentanoate + H+ → 4-Methyl-2-oxopentanoate + CO2 | cytosol | 1.1.1.85 | none (spontaneous) | -
3-isopropylmalate dehydratase | 3-Carboxy-2-hydroxy-4-methylpentanoate ⇌ 2-Isopropylmaleate + H2O | cytosol | 4.2.1.33 | WP_083157403.1 and WP_083157404.1 | -
L-threonine deaminase | L-Threonine → 2-Oxobutanoate + Ammonium | cytosol | 4.3.1.19 | WP_083149533.1 or WP_083150909.1 | -
2-aceto-2-hydroxybutanoate synthase | 2-Oxobutanoate + H+ + Pyruvate → (S)-2-Aceto-2-hydroxybutanoate + CO2 | cytosol | 2.2.1.6 | WP_083149093.1 and WP_083150958.1 | -
Ketol-acid reductoisomerase (2-Acetolactate) | (S)-2-Aceto-2-hydroxybutanoate + H+ + NADPH ⇌ (R)-2,3-Dihydroxy-3-methylpentanoate + NADP+ | cytosol | 1.1.1.86 | WP_083157383.1 | -
Dihydroxy-acid dehydratase (2,3-dihydroxy-3-methylpentanoate) | (R)-2,3-Dihydroxy-3-methylpentanoate → (S)-3-Methyl-2-oxopentanoate + H2O | cytosol | 4.2.1.9 | WP_083152378.1 | -

Genes: WP_083157079.1, WP_083149093.1, WP_083150958.1, WP_083150728.1, WP_083157382.1, WP_083157381.1, WP_083150282.1, WP_083153346.1, WP_083152378.1, WP_083153053.1, WP_083157577.1, WP_083149305.1, WP_083157324.1, WP_083157388.1, WP_083157403.1, WP_083157404.1, WP_083154820.1, WP_083157383.1, WP_083149533.1, WP_083150909.1